A KEGG organism pathway
Organism: Bacillus thuringiensis serovar konkukian 97-27 (Prokaryotes > Bacteria > Bacilli > Bacillus)
Projected from a reference pathway through KEGG orthologs, so not all of it need apply to this organism.

## Genes
* mutS (BT9727_3510): DNA mismatch repair protein [K03555]
* mutS (BT9727_3259): DNA mismatch repair protein [K07456]
* BT9727_4285: DNA mismatch repair protein, MutS family [K07456]
* mutL (BT9727_3509): DNA mismatch repair protein [K03572]
* pcrA (BT9727_0275): ATP-dependent DNA helicase [K03657; EC 5.6.2.4]
* uvrD (BT9727_0961): ATP-dependent DNA helicase replicase [K03657; EC 5.6.2.4]
* pcrA (BT9727_1127): ATP-dependent DNA helicase [K03657; EC 5.6.2.4]
* uvrD (BT9727_2572): UvrD/Rep helicase family protein [K03657; EC 5.6.2.4]
* xseA (BT9727_3922): exodeoxyribonuclease VII, large subunit [K03601; EC 3.1.11.6]
* xseB (BT9727_3921): exodeoxyribonuclease VII, small subunit [K03602; EC 3.1.11.6]
* recJ (BT9727_4142): single-stranded-DNA-specific exonuclease [K07462; EC 3.1.-.-]
* ssb (BT9727_1985): single-stranded DNA-binding protein [K03111]
* ssb (BT9727_5154): single-stranded DNA-binding protein [K03111]
* dnaE (BT9727_4333): DNA polymerase III, alpha subunit [K02337; EC 2.7.7.7]
* polC (BT9727_3559): DNA polymerase III, alpha subunit [K03763; EC 2.7.7.7]
* dnaN (BT9727_0002): DNA polymerase III, beta subunit [K02338; EC 2.7.7.7]
* dnaN (BT9727_2460): DNA polymerase III, beta subunit [K02338; EC 2.7.7.7]
* dnaX (BT9727_0019): DNA polymerase III, gamma and tau subunits [K02343; EC 2.7.7.7]
* BT9727_4060: possible DNA polymerase III, delta subunit [K02340; EC 2.7.7.7]
* holB (BT9727_0027): DNA polymerase III, delta prime subunit [K02341; EC 2.7.7.7]
* dnaE (BT9727_3366): DNA polymerase III, alpha subunit [K02342; EC 2.7.7.7]
* ligA (BT9727_0276): DNA ligase(NAD+) (NAD-dependent DNA ligase) [K01972; EC 6.5.1.2]

The pathway described above: Mismatch repair - Bacillus thuringiensis serovar konkukian 97-27
KEGG pathway btk03430
Class: Genetic Information Processing > Replication and repair

DNA mismatch repair (MMR) is a highly conserved biological pathway that plays a key role in maintaining genomic stability. MMR corrects DNA mismatches generated during DNA replication, thereby preventing mutations from becoming permanent in dividing cells. MMR also suppresses homologous recombination and was recently shown to play a role in DNA damage signaling. Defects in MMR are associated with genome-wide instability, predisposition to certain types of cancer including HNPCC, resistance to certain chemotherapeutic agents, and abnormalities in meiosis and sterility in mammalian systems. The Escherichia coli MMR pathway has been extensively studied and is well characterized. In E. coli, the mismatch-activated MutS-MutL-ATP complex licenses MutH to incise the nearest unmethylated GATC sequence. UvrD and an exonuclease generate a gap. This gap is filled by pol III and DNA ligase. The GATC sites are then methylated by Dam. Several human MMR proteins have been identified based on their homology to E. coli MMR proteins. These include human homologs of MutS and MutL. Although E. coli MutS and MutL proteins are homodimers, human MutS and MutL homologs are heterodimers. The role of hemimethylated dGATC sites as a signal for strand discrimination is not conserved from E. coli to human. Human MMR is presumed to be nick-directed in vivo, and is thought to discriminate daughter and template strands using a strand-specific nick.
